D-erythroascorbate biosynthesis in Melanomma pulvis-pyrius CBS 109.77

Class: Cofactor biosynthesis. Proteins placed by automatic annotation (unreviewed entries).

Sub-pathway: dehydro-D-arabinono-1,4-lactone from D-arabinose
Step 2 of 2: D-arabinono-1,4-lactone oxidase (EC 1.1.3.37). Genes: K505DRAFT_329639 (A0A6A6WTK7)
  D-arabinono-1,4-lactone + O2 = dehydro-D-arabinono-1,4-lactone + H2O2 + H(+) [RHEA:23756]
